# Cyanoamino acid metabolism - Vitreoscilla stercoraria
KEGG pathway vst00460
Organism: Vitreoscilla stercoraria (Prokaryotes > Bacteria > Betaproteobacteria > Vitreoscilla)
Derived from the reference map by orthology, which does not show that the pathway is active here.
Class: Metabolism > Metabolism of other amino acids

## Reactions
- L-Asparagine => L-Aspartate. L-Asparagine + H2O <=> L-Aspartate + Ammonia (R00485, EC 3.5.1.1). Catalysed by L-asparaginase: LVJ81_09225.
- 3-Cyano-L-alanine => gamma-Glutamyl-beta-cyanoalanine. 3-Cyano-L-alanine + L-Glutamate <=> gamma-Glutamyl-beta-cyanoalanine + H2O (R03970, EC 2.3.2.2). Catalysed by gamma-glutamyltranspeptidase / glutathione hydrolase: ggt (LVJ81_11975).
- 3-Aminopropiononitrile => gamma-Glutamyl-beta-aminopropiononitrile. 3-Aminopropiononitrile + L-Glutamate <=> gamma-Glutamyl-beta-aminopropiononitrile + H2O (R03971, EC 2.3.2.2). Catalysed by gamma-glutamyltranspeptidase / glutathione hydrolase: ggt.
- Glycine <=> L-Serine. 5,10-Methylenetetrahydrofolate + Glycine + H2O <=> Tetrahydrofolate + L-Serine (R00945, EC 2.1.2.1). Catalysed by glycine hydroxymethyltransferase: LVJ81_06685, LVJ81_09355.
